One subsystem of AGORA2 Porphyromonas uenonis DSM 23387, a genome-scale metabolic model of Porphyromonas uenonis DSM 23387, version 2.01: 4 reactions and 1 gene.
Reactions are grouped by the subsystem they have in other AGORA2 strains.

1. Acetyl Coenzyme A C-Acetyltransferase, EC 2.3.1.9
   2 Acetyl-CoA <-> Acetoacetyl-CoA + Coenzyme A  (cytoplasm)

2. anthranilate synthase, EC 4.1.3.27
   chorismate + L-glutamine -> anthranilate + L-glutamate + proton + Pyruvate  (cytoplasm)
   Genes: g.242244.CDS.1465 and unknown gene

3. Tryptophanase (L-tryptophan), EC 4.1.99.1
   Water + L-tryptophan <-> Indole + Ammonium + Pyruvate  (cytoplasm)

4. anthranilate synthase 2, EC 4.1.3.27
   chorismate + Ammonium -> anthranilate + Water + proton + Pyruvate  (cytoplasm)
   Genes: g.242244.CDS.1465 and unknown gene

Subsystem: Tryptophan metabolism